Organism: Streptomyces xinghaiensis. Proteins placed by automatic annotation (unreviewed entries).

Sub-pathway: CoA from (R)-pantothenate
Step 1 of 5: pantothenate kinase (EC 2.7.1.33). Genes: coaX (SFRA_017245, A0A3R7IS68), coaA (SFRA_017860, A0A3R7J252)
  (R)-pantothenate + ATP = (R)-4'-phosphopantothenate + ADP + H(+) [RHEA:16373]
Step 3 of 5: phosphopantothenoylcysteine decarboxylase (EC 4.1.1.36); phosphopantothenate--cysteine ligase (CTP) (EC 6.3.2.5). Genes: coaBC (SFRA_011440, A0A3R7HJ42)
  N-[(R)-4-phosphopantothenoyl]-L-cysteine + H(+) = (R)-4'-phosphopantetheine + CO2 [RHEA:16793]
  (R)-4'-phosphopantothenate + L-cysteine + CTP = N-[(R)-4-phosphopantothenoyl]-L-cysteine + CMP + diphosphate + H(+) [RHEA:19397]
Step 4 of 5: pantetheine-phosphate adenylyltransferase (EC 2.7.7.3). Genes: coaD (SFRA_006420, A0A420V853)
  (R)-4'-phosphopantetheine + ATP + H(+) = 3'-dephospho-CoA + diphosphate [RHEA:19801]
Step 5 of 5: dephospho-CoA kinase (EC 2.7.1.24). Genes: coaE (SFRA_003535, A0A3R7IYH9)
  3'-dephospho-CoA + ATP = ADP + CoA + H(+) [RHEA:18245]

Pathway: coenzyme A biosynthesis (cofactor biosynthesis) in Streptomyces xinghaiensis.
